EMBL GEMs Nitrosococcus watsonii C 113: Cell Envelope Biosynthesis
Organism: Nitrosococcus watsonii C 113
101 reactions and 38 genes.
The model file names no subsystems; reactions are grouped by the subsystem or pathway that their identifiers have in BiGG, VMH, KEGG or MetaCyc, so a group may be only a fragment of its pathway.

- Acetoacetyl-ACP + H+ + NADPH <=> (3R)-3-Hydroxyacyl-[acyl-carrier protein] + NADP+ in the cytosol. 3-oxoacyl-[acyl-carrier-protein] reductase (n-C4:0) (EC 1.1.1.100), encoded by WP_013220461.1 or WP_041350757.1.
- (3R)-3-Hydroxyacyl-[acyl-carrier protein] => But-2-enoyl-[acyl-carrier protein] + H2O in the cytosol. 3-hydroxyacyl-[acyl-carrier-protein] dehydratase (n-C4:0) (EC 4.2.1.58), encoded by WP_013220021.1 or WP_013221192.1.
- But-2-enoyl-[acyl-carrier protein] + H+ + NADH => Butyryl-ACP (n-C4:0ACP) + NAD+ in the cytosol. Enoyl-[acyl-carrier-protein] reductase (NADH) (n-C4:0) (EC 2.3.1.-), encoded by WP_013220359.1.
- Butyryl-ACP (n-C4:0ACP) + H+ + Malonyl-[acyl-carrier protein] => 3-Oxohexanoyl-[acyl-carrier protein] + Acyl carrier protein + CO2 in the cytosol. 3-oxoacyl-[acyl-carrier-protein] synthase (n-C6:0) (EC 2.3.1.86), encoded by WP_013220354.1 or WP_013220459.1.
- 3-Oxohexanoyl-[acyl-carrier protein] + H+ + NADPH <=> (R)-3-Hydroxyhexanoyl-[acyl-carrier protein] + NADP+ in the cytosol. 3-oxoacyl-[acyl-carrier-protein] reductase (n-C6:0) (EC 2.3.1.86), encoded by WP_013220461.1 or WP_041350757.1.
- (R)-3-Hydroxyhexanoyl-[acyl-carrier protein] => H2O + Trans-Hex-2-enoyl-[acyl-carrier protein] in the cytosol. 3-hydroxyacyl-[acyl-carrier-protein] dehydratase (n-C6:0) (EC 4.2.1.59), encoded by WP_013220021.1 or WP_013221192.1.
- H+ + NADH + Trans-Hex-2-enoyl-[acyl-carrier protein] => Hexanoyl-ACP (n-C6:0ACP) + NAD+ in the cytosol. Enoyl-[acyl-carrier-protein] reductase (NADH) (n-C6:0) (EC 2.3.1.-), encoded by WP_013220359.1.
- H+ + Hexanoyl-ACP (n-C6:0ACP) + Malonyl-[acyl-carrier protein] => 3-Oxooctanoyl-[acyl-carrier protein] + Acyl carrier protein + CO2 in the cytosol. 3-oxoacyl-[acyl-carrier-protein] synthase (n-C8:0) (EC 2.3.1.86), encoded by WP_013220354.1 or WP_013220459.1.
- 3-Oxooctanoyl-[acyl-carrier protein] + H+ + NADPH <=> (R)-3-Hydroxyoctanoyl-[acyl-carrier protein] + NADP+ in the cytosol. 3-oxoacyl-[acyl-carrier-protein] reductase (n-C8:0) (EC 2.3.1.86), encoded by WP_013220461.1 or WP_041350757.1.
- (R)-3-Hydroxyoctanoyl-[acyl-carrier protein] => H2O + Trans-Oct-2-enoyl-[acyl-carrier protein] in the cytosol. 3-hydroxyacyl-[acyl-carrier-protein] dehydratase (n-C8:0) (EC 4.2.1.59), encoded by WP_013220021.1 or WP_013221192.1.
- H+ + NADH + Trans-Oct-2-enoyl-[acyl-carrier protein] => NAD+ + Octanoyl-ACP (n-C8:0ACP) in the cytosol. Enoyl-[acyl-carrier-protein] reductase (NADH) (n-C8:0) (EC 2.3.1.-), encoded by WP_013220359.1.
- H+ + Malonyl-[acyl-carrier protein] + Octanoyl-ACP (n-C8:0ACP) => 3-Oxodecanoyl-[acyl-carrier protein] + Acyl carrier protein + CO2 in the cytosol. 3-oxoacyl-[acyl-carrier-protein] synthase (n-C10:0) (EC 2.3.1.86), encoded by WP_013220354.1 or WP_013220459.1.
- 3-Oxodecanoyl-[acyl-carrier protein] + H+ + NADPH <=> (R)-3-Hydroxydecanoyl-[acyl-carrier protein] + NADP+ in the cytosol. 3-oxoacyl-[acyl-carrier-protein] reductase (n-C10:0) (EC 2.3.1.86), encoded by WP_013220461.1 or WP_041350757.1.
- (R)-3-Hydroxydecanoyl-[acyl-carrier protein] => H2O + Trans-Dec-2-enoyl-[acyl-carrier protein] in the cytosol. 3-hydroxyacyl-[acyl-carrier-protein] dehydratase (n-C10:0) (EC 4.2.1.59), encoded by WP_013220021.1 or WP_013221192.1.
- H+ + NADH + Trans-Dec-2-enoyl-[acyl-carrier protein] => Decanoyl-ACP (n-C10:0ACP) + NAD+ in the cytosol. Enoyl-[acyl-carrier-protein] reductase (NADH) (n-C10:0) (EC 2.3.1.-), encoded by WP_013220359.1.
- Decanoyl-ACP (n-C10:0ACP) + H+ + Malonyl-[acyl-carrier protein] => 3-Oxododecanoyl-[acyl-carrier protein] + Acyl carrier protein + CO2 in the cytosol. 3-oxoacyl-[acyl-carrier-protein] synthase (n-C12:0) (EC 2.3.1.86), encoded by WP_013220354.1 or WP_013220459.1.
- 3-Oxododecanoyl-[acyl-carrier protein] + H+ + NADPH <=> (R)-3-Hydroxydodecanoyl-[acyl-carrier protein] + NADP+ in the cytosol. 3-oxoacyl-[acyl-carrier-protein] reductase (n-C12:0) (EC 2.3.1.86), encoded by WP_013220461.1 or WP_041350757.1.
- (R)-3-Hydroxydodecanoyl-[acyl-carrier protein] => H2O + Trans-Dodec-2-enoyl-[acyl-carrier protein] in the cytosol. 3-hydroxyacyl-[acyl-carrier-protein] dehydratase (n-C12:0) (EC 4.2.1.59), encoded by WP_013220021.1 or WP_013221192.1.
- H+ + NADH + Trans-Dodec-2-enoyl-[acyl-carrier protein] => Dodecanoyl-ACP (n-C12:0ACP) + NAD+ in the cytosol. Enoyl-[acyl-carrier-protein] reductase (NADH) (n-C12:0) (EC 2.3.1.-), encoded by WP_013220359.1.
- Dodecanoyl-ACP (n-C12:0ACP) + H+ + Malonyl-[acyl-carrier protein] => 3-Oxotetradecanoyl-[acyl-carrier protein] + Acyl carrier protein + CO2 in the cytosol. 3-oxoacyl-[acyl-carrier-protein] synthase (n-C14:0) (EC 2.3.1.86), encoded by WP_013220354.1 or WP_013220459.1.
- 3-Oxotetradecanoyl-[acyl-carrier protein] + H+ + NADPH <=> (R)-3-Hydroxytetradecanoyl-[acyl-carrier protein] + NADP+ in the cytosol. 3-oxoacyl-[acyl-carrier-protein] reductase (n-C14:0) (EC 2.3.1.86), encoded by WP_013220461.1 or WP_041350757.1.
- (R)-3-Hydroxytetradecanoyl-[acyl-carrier protein] => H2O + Trans-Tetradec-2-enoyl-[acyl-carrier protein] in the cytosol. 3-hydroxyacyl-[acyl-carrier-protein] dehydratase (n-C14:0) (EC 4.2.1.59), encoded by WP_013220021.1 or WP_013221192.1.
- H+ + NADH + Trans-Tetradec-2-enoyl-[acyl-carrier protein] => Myristoyl-ACP (n-C14:0ACP) + NAD+ in the cytosol. Enoyl-[acyl-carrier-protein] reductase (NADH) (n-C14:0) (EC 2.3.1.-), encoded by WP_013220359.1.
- H+ + Malonyl-[acyl-carrier protein] + Myristoyl-ACP (n-C14:0ACP) => 3-Oxohexadecanoyl-[acyl-carrier protein] + Acyl carrier protein + CO2 in the cytosol. 3-oxoacyl-[acyl-carrier-protein] synthase (n-C16:0) (EC 2.3.1.86), encoded by WP_013220354.1 or WP_013220459.1.
- 3-Oxohexadecanoyl-[acyl-carrier protein] + H+ + NADPH <=> R-3-hydroxypalmitoyl-[acyl-carrier protein] + NADP+ in the cytosol. 3-oxoacyl-[acyl-carrier-protein] reductase (n-C16:0) (EC 2.3.1.86), encoded by WP_013220461.1 or WP_041350757.1.
- R-3-hydroxypalmitoyl-[acyl-carrier protein] => H2O + Trans-Hexadec-2-enoyl-[acyl-carrier protein] in the cytosol. 3-hydroxyacyl-[acyl-carrier-protein] dehydratase (n-C16:0) (EC 4.2.1.59), encoded by WP_013220021.1 or WP_013221192.1.
- H+ + NADH + Trans-Hexadec-2-enoyl-[acyl-carrier protein] => NAD+ + Palmitoyl-ACP (n-C16:0ACP) in the cytosol. Enoyl-[acyl-carrier-protein] reductase (NADH) (n-C16:0) (EC 1.3.1.9), encoded by WP_013220359.1.
- H+ + Malonyl-[acyl-carrier protein] + Palmitoyl-ACP (n-C16:0ACP) => 3-Oxooctadecanoyl-[acyl-carrier protein] + Acyl carrier protein + CO2 in the cytosol. 3-oxoacyl-[acyl-carrier-protein] synthase (n-C18:0) (EC 2.3.1.41), encoded by WP_013220354.1 or WP_013220459.1.
- 3-Oxooctadecanoyl-[acyl-carrier protein] + H+ + NADPH <=> (R)-3-Hydroxyoctadecanoyl-[acyl-carrier protein] + NADP+ in the cytosol. 3-oxoacyl-[acyl-carrier-protein] reductase (n-C18:0) (EC 1.1.1.100), encoded by WP_013220461.1 or WP_041350757.1.
- (R)-3-Hydroxyoctadecanoyl-[acyl-carrier protein] => H2O + Trans-octadec-2-enoyl-[acyl-carrier protein] in the cytosol. 3-hydroxyacyl-[acyl-carrier-protein] dehydratase (n-C18:0) (EC 4.2.1.61), encoded by WP_013220021.1 or WP_013221192.1.
- H+ + NADH + Trans-octadec-2-enoyl-[acyl-carrier protein] => NAD+ + Octadecanoyl-ACP (n-C18:0ACP) in the cytosol. Enoyl-[acyl-carrier-protein] reductase (NADH) (n-C18:0) (EC 1.3.1.9), encoded by WP_013220359.1.
- H+ + NADPH + Trans-octadec-2-enoyl-[acyl-carrier protein] => NADP+ + Octadecanoyl-ACP (n-C18:0ACP) in the cytosol. Enoyl-[acyl-carrier-protein] reductase (NADPH) (n-C18:0) (EC 1.3.1.10), encoded by WP_013220359.1.
- Acyl carrier protein + ATP + Tetradecanoate (n-C14:0) => AMP + Myristoyl-ACP (n-C14:0ACP) + Diphosphate in the cytosol. Acyl-[acyl-carrier-protein] synthetase (n-C14:0) (EC 6.2.1.20), encoded by WP_013221131.1 or WP_013221133.1 or WP_013221185.1 or (WP_013220460.1 and WP_013221131.1).
- Acyl carrier protein + ATP + Tetradecenoate (n-C14:1) => AMP + Diphosphate + Cis-tetradec-7-enoyl-[acyl-carrier protein] (n-C14:1) in the cytosol. Acyl-[acyl-carrier-protein] synthetase  (n-C14:1) (EC 6.2.1.20), encoded by WP_013221131.1 or WP_013221133.1 or WP_013221185.1 or (WP_013220460.1 and WP_013221131.1).
- H+ + Malonyl-[acyl-carrier protein] + Cis-tetradec-7-enoyl-[acyl-carrier protein] (n-C14:1) => 3-oxo-cis-palm-9-eoyl-[acyl-carrier protein] + Acyl carrier protein + CO2 in the cytosol. 3-oxoacyl-[acyl-carrier-protein] synthase (n-C16:1) (EC 2.3.1.41), encoded by WP_013220354.1.
- 3-oxo-cis-palm-9-eoyl-[acyl-carrier protein] + H+ + NADPH => (R)-3-hydroxy-cis-palm-9-eoyl-[acyl-carrier protein] + NADP+ in the cytosol. 3-oxoacyl-[acyl-carrier-protein] reductase (n-C16:1) (EC 1.1.1.100), encoded by WP_013220461.1 or WP_041350757.1.
- (R)-3-hydroxy-cis-palm-9-eoyl-[acyl-carrier protein] => H2O + Trans-3-cis-9-palmitoleoyl-[acyl-carrier protein] in the cytosol. 3-hydroxyacyl-[acyl-carrier-protein] dehydratase (n-C16:1) (EC 4.2.1.61), encoded by WP_013220021.1 or WP_013221192.1.
- H+ + NADH + Trans-3-cis-9-palmitoleoyl-[acyl-carrier protein] => Cis-hexadec-9-enoyl-[acyl-carrier protein] (n-C16:1) + NAD+ in the cytosol. Enoyl-[acyl-carrier-protein] reductase (NADH) (n-C16:1) (EC 1.3.1.9), encoded by WP_013220359.1.
- H+ + Cis-hexadec-9-enoyl-[acyl-carrier protein] (n-C16:1) + Malonyl-[acyl-carrier protein] => 3-oxo-cis-vacc-11-enoyl-[acyl-carrier protein] + Acyl carrier protein + CO2 in the cytosol. 3-oxoacyl-[acyl-carrier-protein] synthase (n-C18:1) (EC 2.3.1.179), encoded by WP_013220354.1 or WP_013220459.1.
- 3-oxo-cis-vacc-11-enoyl-[acyl-carrier protein] + H+ + NADPH => (R)-3-hydroxy-cis-vacc-11-enoyl-[acyl-carrier protein] + NADP+ in the cytosol. 3-oxoacyl-[acyl-carrier-protein] reductase (n-C18:1) (EC 1.1.1.100), encoded by WP_013220461.1 or WP_041350757.1.
- (R)-3-hydroxy-cis-vacc-11-enoyl-[acyl-carrier protein] => H2O + Trans-3-cis-11-vacceoyl-[acyl-carrier protein] in the cytosol. 3-hydroxyacyl-[acyl-carrier-protein] dehydratase (n-C18:1) (EC 4.2.1.61), encoded by WP_013220021.1 or WP_013221192.1.
- H+ + NADH + Trans-3-cis-11-vacceoyl-[acyl-carrier protein] => NAD+ + Cis-octadec-11-enoyl-[acyl-carrier protein] (n-C18:1) in the cytosol. Enoyl-[acyl-carrier-protein] reductase (NADH) (n-C18:1) (EC 1.3.1.9), encoded by WP_013220359.1.
- H+ + NADPH + Trans-3-cis-11-vacceoyl-[acyl-carrier protein] => NADP+ + Cis-octadec-11-enoyl-[acyl-carrier protein] (n-C18:1) in the cytosol. Enoyl-[acyl-carrier-protein] reductase (NADPH) (n-C18:1) (EC 1.3.1.10), encoded by WP_013220359.1.
- Acyl carrier protein + ATP + Hexadecanoate (n-C16:0) => AMP + Palmitoyl-ACP (n-C16:0ACP) + Diphosphate in the cytosol. Acyl-[acyl-carrier-protein] synthetase  (n-C16:0) (EC 6.2.1.20), encoded by WP_013221131.1 or WP_013221133.1 or WP_013221185.1 or (WP_013220460.1 and WP_013221131.1).
- Acyl carrier protein + ATP + Hexadecenoate (n-C16:1) => AMP + Cis-hexadec-9-enoyl-[acyl-carrier protein] (n-C16:1) + Diphosphate in the cytosol. Acyl-[acyl-carrier-protein] synthetase  (n-C16:1), encoded by WP_013221131.1 or WP_013221133.1 or WP_013221185.1 or (WP_013220460.1 and WP_013221131.1).
- Acyl carrier protein + ATP + Octadecenoate (n-C18:1) => AMP + Cis-octadec-11-enoyl-[acyl-carrier protein] (n-C18:1) + Diphosphate in the cytosol. Acyl-[acyl-carrier-protein] synthetase  (n-C18:1), encoded by WP_013221131.1 or WP_013221133.1 or WP_013221185.1 or (WP_013220460.1 and WP_013221131.1).
- Acyl carrier protein + ATP + Octadecanoate (n-C18:0) => AMP + Octadecanoyl-ACP (n-C18:0ACP) + Diphosphate in the cytosol. Acyl-[acyl-carrier-protein] synthetase  (n-C18:0) (EC 6.2.1.20), encoded by WP_013221133.1 or WP_013221185.1 or (WP_013220460.1 and WP_013221131.1).
- Acyl carrier protein + ATP + Dodecanoate (n-C12:0) => AMP + Dodecanoyl-ACP (n-C12:0ACP) + Diphosphate in the cytosol. Acyl-[acyl-carrier-protein] synthetase  (n-C12:0) (EC 6.2.1.), encoded by WP_013221133.1 or WP_013221185.1 or (WP_013220460.1 and WP_013221131.1).
- Acyl carrier protein + ATP + Decanoate (n-C10:0) => AMP + Decanoyl-ACP (n-C10:0ACP) + Diphosphate in the cytosol. Acyl-[acyl-carrier-protein] synthetase  (n-C10:0) (EC 6.2.1.20), encoded by WP_013221133.1 or WP_013221185.1 or (WP_013220460.1 and WP_013221131.1).
- Acyl carrier protein + ATP + Octanoate (n-C8:0) => AMP + Octanoyl-ACP (n-C8:0ACP) + Diphosphate in the cytosol. Acyl-[acyl-carrier-protein] synthetase  (n-C8:0) (EC 6.2.1.), encoded by WP_013221133.1 or WP_013221185.1 or (WP_013220460.1 and WP_013221131.1).
- H2O + Octanoyl-ACP (n-C8:0ACP) => Acyl carrier protein + H+ + Octanoate (n-C8:0) in the cytosol. Fatty-acyl-ACP hydrolase (EC 3.1.2.21), no gene assigned.
- H+ + NADPH + Trans-3-cis-9-palmitoleoyl-[acyl-carrier protein] => Cis-hexadec-9-enoyl-[acyl-carrier protein] (n-C16:1) + NADP+ in the cytosol. Enoyl-[acyl-carrier-protein] reductase (NADPH) (n-C16:1) (EC 1.3.1.10), encoded by WP_013220359.1.
- H+ + NADPH + Trans-Hexadec-2-enoyl-[acyl-carrier protein] => NADP+ + Palmitoyl-ACP (n-C16:0ACP) in the cytosol. Enoyl-[acyl-carrier-protein] reductase (NADPH) (n-C16:0) (EC 1.3.1.10), encoded by WP_013220359.1.
- H+ + NADPH + Trans-Tetradec-2-enoyl-[acyl-carrier protein] => Myristoyl-ACP (n-C14:0ACP) + NADP+ in the cytosol. Enoyl-[acyl-carrier-protein] reductase (NADPH) (n-C14:0) (EC 2.3.1.86), encoded by WP_013220359.1.
- H+ + NADPH + Trans-Dodec-2-enoyl-[acyl-carrier protein] => Dodecanoyl-ACP (n-C12:0ACP) + NADP+ in the cytosol. Enoyl-[acyl-carrier-protein] reductase (NADPH) (n-C12:0) (EC 2.3.1.86), encoded by WP_013220359.1.
- H+ + NADPH + Trans-Dec-2-enoyl-[acyl-carrier protein] => Decanoyl-ACP (n-C10:0ACP) + NADP+ in the cytosol. Enoyl-[acyl-carrier-protein] reductase (NADPH) (n-C10:0) (EC 2.3.1.86), encoded by WP_013220359.1.
- Trans-Dec-2-enoyl-[acyl-carrier protein] <=> Cis-dec-3-enoyl-[acyl-carrier protein] (n-C10:1) in the cytosol. Trans-2-decenoyl-ACP isomerase, encoded by WP_013220021.1.
- Cis-dec-3-enoyl-[acyl-carrier protein] (n-C10:1) + H+ + Malonyl-[acyl-carrier protein] => 3-oxo-cis-dodec-5-enoyl-[acyl-carrier protein] + Acyl carrier protein + CO2 in the cytosol. 3-oxoacyl-[acyl-carrier-protein] synthase (n-C12:1) (EC 2.3.1.41), encoded by WP_013220354.1.
- 3-oxo-cis-dodec-5-enoyl-[acyl-carrier protein] + H+ + NADPH => (R)-3-hydroxy-cis-dodec-5-enoyl-[acyl-carrier protein] + NADP+ in the cytosol. 3-oxoacyl-[acyl-carrier-protein] reductase (n-C12:1) (EC 1.1.1.100), encoded by WP_013220461.1 or WP_041350757.1.
- (R)-3-hydroxy-cis-dodec-5-enoyl-[acyl-carrier protein] => H2O + Trans-3-cis-5-dodecenoyl-[acyl-carrier protein] in the cytosol. 3-hydroxyacyl-[acyl-carrier-protein] dehydratase (n-C12:1) (EC 4.2.1.61), encoded by WP_013220021.1 or WP_013221192.1.
- H+ + NADH + Trans-3-cis-5-dodecenoyl-[acyl-carrier protein] => Cis-dodec-5-enoyl-[acyl-carrier protein] (n-C12:1) + NAD+ in the cytosol. Enoyl-[acyl-carrier-protein] reductase (NADH) (n-C12:1) (EC 1.3.1.9), encoded by WP_013220359.1.
- Cis-dodec-5-enoyl-[acyl-carrier protein] (n-C12:1) + H+ + Malonyl-[acyl-carrier protein] => 3-oxo-cis-myristol-7-eoyl-[acyl-carrier protein] + Acyl carrier protein + CO2 in the cytosol. 3-oxoacyl-[acyl-carrier-protein] synthase (n-C14:1) (EC 2.3.1.41), encoded by WP_013220354.1.
- 3-oxo-cis-myristol-7-eoyl-[acyl-carrier protein] + H+ + NADPH => (R)-3-hydroxy-cis-myristol-7-eoyl-[acyl-carrier protein] + NADP+ in the cytosol. 3-oxoacyl-[acyl-carrier-protein] reductase (n-C14:1) (EC 1.1.1.100), encoded by WP_013220461.1 or WP_041350757.1.
- (R)-3-hydroxy-cis-myristol-7-eoyl-[acyl-carrier protein] => H2O + Trans-3-cis-7-myristoleoyl-[acyl-carrier protein] in the cytosol. 3-hydroxyacyl-[acyl-carrier-protein] dehydratase (n-C14:1) (EC 4.2.1.61), encoded by WP_013220021.1 or WP_013221192.1.
- H+ + NADH + Trans-3-cis-7-myristoleoyl-[acyl-carrier protein] => NAD+ + Cis-tetradec-7-enoyl-[acyl-carrier protein] (n-C14:1) in the cytosol. Enoyl-[acyl-carrier-protein] reductase (NADH) (n-C14:1) (EC 1.3.1.9), encoded by WP_013220359.1.
- H+ + NADPH + Trans-3-cis-7-myristoleoyl-[acyl-carrier protein] => NADP+ + Cis-tetradec-7-enoyl-[acyl-carrier protein] (n-C14:1) in the cytosol. Enoyl-[acyl-carrier-protein] reductase (NADPH) (n-C14:1) (EC 1.3.1.10), encoded by WP_013220359.1.
- H+ + NADPH + Trans-3-cis-5-dodecenoyl-[acyl-carrier protein] => Cis-dodec-5-enoyl-[acyl-carrier protein] (n-C12:1) + NADP+ in the cytosol. Enoyl-[acyl-carrier-protein] reductase (NADPH) (n-C12:1) (EC 1.3.1.10), encoded by WP_013220359.1.
- H+ + NADPH + Trans-Oct-2-enoyl-[acyl-carrier protein] => NADP+ + Octanoyl-ACP (n-C8:0ACP) in the cytosol. Enoyl-[acyl-carrier-protein] reductase (NADPH) (n-C8:0) (EC 2.3.1.86), encoded by WP_013220359.1.
- H+ + NADPH + Trans-Hex-2-enoyl-[acyl-carrier protein] => Hexanoyl-ACP (n-C6:0ACP) + NADP+ in the cytosol. Enoyl-[acyl-carrier-protein] reductase (NADPH) (n-C6:0) (EC 2.3.1.86), encoded by WP_013220359.1.
- But-2-enoyl-[acyl-carrier protein] + H+ + NADPH => Butyryl-ACP (n-C4:0ACP) + NADP+ in the cytosol. Enoyl-[acyl-carrier-protein] reductase (NADPH) (n-C4:0) (EC 2.3.1.86), encoded by WP_013220359.1.
- 2 D-Alanine + ATP <=> ADP + D-Alanyl-D-alanine + H+ + Phosphate in the cytosol. D-alanine-D-alanine ligase (reversible) (EC 6.3.2.4), encoded by WP_013219311.1 or WP_013219920.1.
- D-Alanyl-D-alanine + ATP + UDP-N-acetylmuramoyl-L-alanyl-D-gamma-glutamyl-meso-2,6-diaminopimelate => ADP + H+ + Phosphate + UDP-N-acetylmuramoyl-L-alanyl-D-glutamyl-meso-2,6-diaminopimeloyl-D-alanyl-D-alanine in the cytosol. UDP-N-acetylmuramoyl-L-alanyl-D-glutamyl-meso-2,6-diaminopimeloyl-D-alanyl-D-alanine synthetase (EC 6.3.2.10), encoded by WP_013219304.1.
- Undecaprenyl phosphate + UDP-N-acetylmuramoyl-L-alanyl-D-glutamyl-meso-2,6-diaminopimeloyl-D-alanyl-D-alanine => Undecaprenyl-diphospho-N-acetylmuramoyl-L-alanyl-D-glutamyl-meso-2,6-diaminopimeloyl-D-alanyl-D-alanine + UMP in the cytosol. Phospho-N-acetylmuramoyl-pentapeptide-transferase (meso-2,6-diaminopimelate) (EC 2.7.8.13), encoded by WP_013219305.1.
- UDP-N-acetyl-D-glucosamine + Undecaprenyl-diphospho-N-acetylmuramoyl-L-alanyl-D-glutamyl-meso-2,6-diaminopimeloyl-D-alanyl-D-alanine => H+ + Undecaprenyl-diphospho-N-acetylmuramoyl-(N-acetylglucosamine)-L-ala-D-glu-meso-2,6-diaminopimeloyl-D-ala-D-ala + UDP in the cytosol. UDP-N-acetylglucosamine-N-acetylmuramyl-(pentapeptide)pyrophosphoryl-undecaprenol N-acetylglucosamine transferase (EC 2.4.1.227), encoded by WP_013219308.1.
- Decanoyl-CoA (n-C10:0CoA) + H2O => CoA + Decanoate (n-C10:0) + H+ in the cytosol. Fatty-acid-CoA thioesterase (decanoate) (EC 3.1.2.2), no gene assigned.
- H2O + Tetradecanoyl-CoA (n-C14:0CoA) => CoA + H+ + Tetradecanoate (n-C14:0) in the cytosol. Fatty-acid-CoA thioesterase (tetradecanoate) (EC 3.1.2.2), encoded by WP_013221186.1.
- H2O + Palmitoyl-CoA (n-C16:0CoA) => CoA + H+ + Hexadecanoate (n-C16:0) in the cytosol. Fatty-acid-CoA thioesterase (hexadecanoate) (EC 3.1.2.22), encoded by WP_013221186.1.
- ATP [cytosol] + CoA [cytosol] + H+ [periplasm] + Tetradecenoate (n-C14:1) [periplasm] => AMP [cytosol] + H+ [cytosol] + Diphosphate [cytosol] + Tetradecenoyl-CoA (n-C14:1CoA) [cytosol]. Fatty-acid-CoA ligase (tetradecenoate transport via vectoral Co-A coupling), no gene assigned.
- ATP [cytosol] + CoA [cytosol] + H+ [periplasm] + Hexadecenoate (n-C16:1) [periplasm] => AMP [cytosol] + H+ [cytosol] + Hexadecenoyl-CoA (n-C16:1CoA) [cytosol] + Diphosphate [cytosol]. Fatty-acid-CoA ligase (hexadecenoate transport via vectoral Co-A coupling), no gene assigned.
- H2O + Hexadecenoyl-CoA (n-C16:1CoA) => CoA + H+ + Hexadecenoate (n-C16:1) in the cytosol. Fatty-acid-CoA thioesterase (hexadecenoate), encoded by WP_013221186.1.
- Acetyl-CoA + D-Glucosamine 1-phosphate => N-Acetyl-D-glucosamine 1-phosphate + CoA + H+ in the cytosol. Glucosamine-1-phosphate N-acetyltransferase (EC 2.3.1.157), encoded by WP_013221904.1.
- N-Acetyl-D-glucosamine 1-phosphate + H+ + UTP => Diphosphate + UDP-N-acetyl-D-glucosamine in the cytosol. UDP-N-acetylglucosamine diphosphorylase (EC 2.7.7.23), encoded by WP_013221904.1.
- Phosphoenolpyruvate + UDP-N-acetyl-D-glucosamine => Phosphate + UDP-N-acetyl-3-O-(1-carboxyvinyl)-D-glucosamine in the cytosol. UDP-N-acetylglucosamine 1-carboxyvinyltransferase (EC 2.5.1.7), encoded by WP_013219389.1.
- H+ + NADPH + UDP-N-acetyl-3-O-(1-carboxyvinyl)-D-glucosamine => NADP+ + UDP-N-acetylmuramate in the cytosol. UDP-N-acetylenolpyruvoylglucosamine reductase (EC 1.3.1.98), encoded by WP_041350824.1.
- L-Alanine + ATP + UDP-N-acetylmuramate => ADP + H+ + Phosphate + UDP-N-acetylmuramoyl-L-alanine in the cytosol. UDP-N-acetylmuramoyl-L-alanine synthetase (EC 6.3.2.8), encoded by WP_041350823.1.
- ATP + D-Glutamate + UDP-N-acetylmuramoyl-L-alanine => ADP + H+ + Phosphate + UDP-N-acetylmuramoyl-L-alanyl-D-glutamate in the cytosol. UDP-N-acetylmuramoyl-L-alanyl-D-glutamate synthetase (EC 6.3.2.9), encoded by WP_013219306.1.
- Meso-2,6-Diaminoheptanedioate + ATP + UDP-N-acetylmuramoyl-L-alanyl-D-glutamate => ADP + H+ + Phosphate + UDP-N-acetylmuramoyl-L-alanyl-D-gamma-glutamyl-meso-2,6-diaminopimelate in the cytosol. UDP-N-acetylmuramoyl-L-alanyl-D-glutamyl-meso-2,6-diaminopimelate synthetase (EC 6.3.2.13), encoded by WP_013219303.1.
- DTTP + D-Glucose 1-phosphate + H+ => DTDPglucose + Diphosphate in the cytosol. Glucose-1-phosphate thymidylyltransferase (EC 2.7.7.24), encoded by WP_013221234.1 or WP_041350511.1.
- DTDPglucose => DTDP-4-dehydro-6-deoxy-D-glucose + H2O in the cytosol. DTDPglucose 4,6-dehydratase (EC 4.2.1.46), encoded by WP_013221235.1 or WP_013221276.1.
- DTDP-4-dehydro-6-deoxy-D-glucose => DTDP-4-dehydro-6-deoxy-L-mannose in the cytosol. DTDP-4-dehydrorhamnose 3,5-epimerase (EC 5.1.3.13), encoded by WP_013221233.1.
- DTDP-4-dehydro-6-deoxy-L-mannose + H+ + NADPH => DTDP-L-rhamnose + NADP+ in the cytosol. DTDP-4-dehydrorhamnose reductase (EC 1.1.1.133), encoded by WP_013221232.1.
- D-Glucose 1-phosphate + H+ + UTP => Diphosphate + UDPglucose in the cytosol. UTP-glucose-1-phosphate uridylyltransferase (irreversible) (EC 2.7.7.9), encoded by WP_013221034.1.
- H2O + 2 NAD+ + UDPglucose => 3 H+ + 2 NADH + UDP-D-glucuronate in the cytosol. UDPglucose 6-dehydrogenase (EC 1.1.1.22), encoded by WP_013220121.1.
- D-Fructose 6-phosphate + L-Glutamine => D-Glucosamine 6-phosphate + L-Glutamate in the cytosol. Glutamine-fructose-6-phosphate transaminase (EC 2.6.1.16), encoded by WP_013221903.1.
- D-Glucosamine 1-phosphate <=> D-Glucosamine 6-phosphate in the cytosol. Phosphoglucosamine mutase (EC 5.4.2.10), encoded by WP_013219624.1.
- H2O + 1D-myo-Inositol 1-phosphate => Myo-Inositol + Phosphate in the cytosol. Myo-inositol 1-phosphatase (EC 3.1.3.25), encoded by WP_013220297.1 or WP_013221285.1.
- H2O + Undecaprenyl diphosphate => H+ + Phosphate + Undecaprenyl phosphate in the cytosol. Undecaprenyl-diphosphatase, encoded by WP_013219334.1.
- H2O + Undecaprenyl diphosphate => H+ + Phosphate + Undecaprenyl phosphate in the extracellular space. Undecaprenyl-diphosphatase (periplasm), encoded by WP_013219334.1.
- GDP-D-mannose + H2O => GDP + H+ + D-Mannose in the cytosol. GDP-mannose mannosyl hydrolase, no gene assigned.
- GDP-D-mannose + H2O => GMP + 2 H+ + D-Mannose 1-phosphate in the cytosol. GDP-mannose phyrophosphatase (EC 3.6.1.21), no gene assigned.
- GDP + H+ + D-Mannose 1-phosphate => GDP-D-mannose + Phosphate in the cytosol. Mannose-1-phosphate guanylyltransferase (GDP) (EC 2.7.7.22), encoded by WP_013221664.1 or WP_041350432.1.

Genes: WP_013220021.1, WP_013221192.1, WP_013220461.1, WP_041350757.1, WP_013220354.1, WP_013220459.1, WP_013221131.1, WP_013221133.1, WP_013221185.1, WP_013220460.1, WP_013219311.1, WP_013219920.1, WP_013220359.1, WP_013221186.1, WP_013221904.1, WP_013221234.1, WP_041350511.1, WP_013221034.1, WP_013221903.1, WP_013221664.1, WP_041350432.1, WP_013220297.1, WP_013221285.1, WP_013219305.1, WP_013219624.1, WP_013221233.1, WP_013221232.1, WP_013221235.1, WP_013221276.1, WP_013219303.1, WP_013219389.1, WP_013219308.1, WP_013219306.1, WP_041350823.1, WP_041350824.1, WP_013219334.1, WP_013220121.1, WP_013219304.1